# Quorum sensing - Sphingomonas cannabina
KEGG pathway scab02024
Organism: Sphingomonas cannabina (Prokaryotes > Bacteria > Alphaproteobacteria > Sphingomonas)
Derived from the reference map by orthology, which does not show that the pathway is active here.
Class: Cellular Processes > Cellular community - prokaryotes

Quorum sensing (QS) is a regulatory system that allows bacteria to share information about cell density and adjust gene expression accordingly. All QS bacteria produce and release chemical signal molecules called autoinducers (AIs) that increase in concentration as a function of cell density. The most commonly studied AIs belong to one of the following three categories: acylated homoserine lactones, also referred to as AI-1, used by Gram-negative bacteria; peptide signals, used by Gram-positive bacteria; and AI-2, used by both Gram-negative and Gram-positive bacteria. QS can be divided into at least 4 steps: production of AIs by the bacterial cell; release of AIs, either actively or passively, into the surrounding environment; recognition of AIs by specific receptors; and leading to changes in gene regulation once they exceed a threshold concentration. The processes controlled by QS include virulence, competence, conjugation, antibiotic production, motility, sporulation, and biofilm formation.

[Genes]
  hfq (LZK98_12220): RNA chaperone Hfq [K03666]
  trpE (LZK98_08960): anthranilate synthase component I [K01657; EC 4.1.3.27]
  LZK98_08950: aminodeoxychorismate/anthranilate synthase component II [K01658; EC 4.1.3.27]
  LZK98_09305: 3-deoxy-7-phosphoheptulonate synthase class II [K01626; EC 2.5.1.54]
  LZK98_11985: response regulator [K07667]
  trbB (LZK98_00960): P-type conjugative transfer ATPase TrbB [K20527; EC 7.4.2.8]
  trbB (LZK98_04630): P-type conjugative transfer ATPase TrbB [K20527; EC 7.4.2.8]
  trbB (LZK98_17085): P-type conjugative transfer ATPase TrbB [K20527; EC 7.4.2.8]
  trbB (LZK98_17920): P-type conjugative transfer ATPase TrbB [K20527; EC 7.4.2.8]
  LZK98_00955: TrbC/VirB2 family protein [K20528]
  LZK98_04625: TrbC/VirB2 family protein [K20528]
  LZK98_17080: TrbC/VirB2 family protein [K20528]
  LZK98_17925: TrbC/VirB2 family protein [K20528]
  LZK98_00950: VirB3 family type IV secretion system protein [K20529]
  LZK98_04620: VirB3 family type IV secretion system protein [K20529]
  LZK98_17075: VirB3 family type IV secretion system protein [K20529]
  LZK98_17930: VirB3 family type IV secretion system protein [K20529]
  LZK98_00945: conjugal transfer protein TrbE [K20530; EC 7.4.2.8]
  LZK98_04615: conjugal transfer protein TrbE [K20530; EC 7.4.2.8]
  LZK98_17070: conjugal transfer protein TrbE [K20530; EC 7.4.2.8]
  LZK98_17935: conjugal transfer protein TrbE [K20530; EC 7.4.2.8]
  trbJ (LZK98_00940): P-type conjugative transfer protein TrbJ [K20266]
  trbJ (LZK98_04610): P-type conjugative transfer protein TrbJ [K20266]
  trbJ (LZK98_17065): P-type conjugative transfer protein TrbJ [K20266]
  trbJ (LZK98_17940): P-type conjugative transfer protein TrbJ [K20266]
  trbL (LZK98_00930): P-type conjugative transfer protein TrbL [K07344]
  trbL (LZK98_04605): P-type conjugative transfer protein TrbL [K07344]
  trbL (LZK98_17060): P-type conjugative transfer protein TrbL [K07344]
  trbL (LZK98_17950): P-type conjugative transfer protein TrbL [K07344]
  LZK98_00925: conjugal transfer protein TrbF [K20531]
  LZK98_04600: conjugal transfer protein TrbF [K20531]
  LZK98_17055: conjugal transfer protein TrbF [K20531]
  LZK98_17955: conjugal transfer protein TrbF [K20531]
  trbG (LZK98_00920): P-type conjugative transfer protein TrbG [K20532]
  trbG (LZK98_04595): P-type conjugative transfer protein TrbG [K20532]
  trbG (LZK98_17050): P-type conjugative transfer protein TrbG [K20532]
  trbG (LZK98_17960): P-type conjugative transfer protein TrbG [K20532]
  LZK98_00915: TrbI/VirB10 family protein [K20533]
  LZK98_04590: conjugal transfer protein TrbI [K20533]
  LZK98_09895: conjugal transfer protein TraI [K20533]
  LZK98_17045: conjugal transfer protein TrbI [K20533]
  LZK98_17965: TrbI/VirB10 family protein [K20533]
  LZK98_16805: long-chain fatty acid--CoA ligase [K01897; EC 6.2.1.3]
  LZK98_19320: AMP-dependent synthetase/ligase [K01897; EC 6.2.1.3]
  LZK98_05405: transcriptional repressor [K09823]
  ribA (LZK98_01905): GTP cyclohydrolase II [K01497; EC 3.5.4.25]
  ribD (LZK98_01415): bifunctional diaminohydroxyphosphoribosylaminopyrimidine deaminase/5-amino-6-(5-phosphoribosylamino)uracil reductase RibD [K11752; EC 3.5.4.26, 1.1.1.193]
  LZK98_09515: efflux transporter outer membrane subunit [K18139]
  LZK98_13385: efflux transporter outer membrane subunit [K18139]
  LZK98_19260: efflux transporter outer membrane subunit [K18139]
  yidC (LZK98_15120): membrane protein insertase YidC [K03217]
  secE (LZK98_15565): preprotein translocase subunit SecE [K03073]
  secY (LZK98_18080): preprotein translocase subunit SecY [K03076]
  yajC (LZK98_18655): preprotein translocase subunit YajC [K03210]
  secA (LZK98_14420): preprotein translocase subunit SecA [K03070; EC 7.4.2.8]
  ftsY (LZK98_13735): signal recognition particle-docking protein FtsY [K03110]
  secB (LZK98_15175): protein-export chaperone SecB [K03071]
  ffh (LZK98_13715): signal recognition particle protein [K03106; EC 3.6.5.4]

[Compounds on the reference map, across all species]
Oxygen; Orthophosphate; Sulfate; Succinate semialdehyde; 4-Aminobutanoate; L-Noradrenaline; L-Adrenaline; L-Fucose; N-Butyryl-L-homoserine lactone; N-(3-Oxooctanoyl)homoserine lactone; N-Heptanoylhomoserine lactone; N-(3-Hydroxy-7-cis-tetradecenoyl)homoserine lactone; 2-Heptyl-3-hydroxy-quinolone; AI-2; 3',5'-Cyclic diGMP; CAI-1; N-Acyl-L-homoserine lactone; cis-11-Methyl-2-dodecenoic acid; 2-Heptyl-4(1H)-quinolone; N-(4-Coumaroyl)-L-homoserine lactone; (4S)-4-Hydroxy-5-phosphooxypentane-2,3-dione; N-(3-Hydroxybutanoyl)-L-homoserine lactone; N-Hexanoyl-L-homoserine lactone; N-(3-Oxohexanoyl)-L-homoserine lactone; N-Octanoyl-L-homoserine lactone; N-3-Hydroxyoctanoyl-L-homoserine lactone; N-3-Oxo-dodecanoyl-L-homoserine lactone; cis-2-Dodecenoic acid; AIP-1; CSP; CSP; Blp; SHP2; SHP3; cCF10; iCF10; cAD1; iAD1; ComX pheromone; PhrA pentapeptide; PhrC pentapeptide; PhrE pentapeptide; PhrF pentapeptide; PhrG pentapeptide; PhrH pentapeptide; PhrK pentapeptide; NprX peptide; PapR peptide; AIP-2; AIP-3; AIP-4; AgrD peptide; AgrD1 peptide; GBAP; R-THMF

[Related pathways]
  Flagellar assembly
